# Cytoskeleton organisation > microfilament network > actin polymerisation > Arp2/3 actin polymerization initiation complex

Organism: Setaria italica
Source: MapMan bin assignment (PLAZA 5.0)

Cytoskeleton organisation > microfilament network > actin polymerisation > Arp2/3 actin polymerization initiation complex > component Arp2 (1):
Seita.4G100400

Cytoskeleton organisation > microfilament network > actin polymerisation > Arp2/3 actin polymerization initiation complex > component Arp3 (2):
- Seita.6G077300
- Seita.1G220000

Cytoskeleton organisation > microfilament network > actin polymerisation > Arp2/3 actin polymerization initiation complex > component ArpC1 (1):
- Seita.1G365900

Cytoskeleton organisation > microfilament network > actin polymerisation > Arp2/3 actin polymerization initiation complex > component ArpC2 (2):
Seita.7G163400, Seita.5G247900

Cytoskeleton organisation > microfilament network > actin polymerisation > Arp2/3 actin polymerization initiation complex > component ArpC3 (2):
- Seita.1G023900
- Seita.9G225400

Cytoskeleton organisation > microfilament network > actin polymerisation > Arp2/3 actin polymerization initiation complex > component ArpC4 (1):
- Seita.9G012200

Cytoskeleton organisation > microfilament network > actin polymerisation > Arp2/3 actin polymerization initiation complex > component ArpC5 (2):
Seita.8G153100, Seita.2G259300

Identifier: 20.2.2.1
Parent bin: Cytoskeleton organisation > microfilament network > actin polymerisation
Child terms with annotated genes: Cytoskeleton organisation > microfilament network > actin polymerisation > Arp2/3 actin polymerization initiation complex > component Arp2 (1); Cytoskeleton organisation > microfilament network > actin polymerisation > Arp2/3 actin polymerization initiation complex > component Arp3 (2); Cytoskeleton organisation > microfilament network > actin polymerisation > Arp2/3 actin polymerization initiation complex > component ArpC1 (1); Cytoskeleton organisation > microfilament network > actin polymerisation > Arp2/3 actin polymerization initiation complex > component ArpC2 (2); Cytoskeleton organisation > microfilament network > actin polymerisation > Arp2/3 actin polymerization initiation complex > component ArpC3 (2); Cytoskeleton organisation > microfilament network > actin polymerisation > Arp2/3 actin polymerization initiation complex > component ArpC4 (1); Cytoskeleton organisation > microfilament network > actin polymerisation > Arp2/3 actin polymerization initiation complex > component ArpC5 (2)
